Coenzyme metabolism > FMN/FAD biosynthesis > FAD synthetase (RibF)
Solanum tuberosum, MapMan bin assignment (PLAZA 5.0)

Identifier: 7.10.11
Parent bin: Coenzyme metabolism > FMN/FAD biosynthesis

Genes assigned to this bin (1):
- LOC102585096 (FAD synthetase 1, chloroplastic-like)
